# Histidine metabolism - Yersinia intermedia
KEGG pathway yin00340
Organism: Yersinia intermedia (Prokaryotes > Bacteria > Enterobacteria > Yersinia)
Projected from a reference pathway through KEGG orthologs, so not all of it need apply to this organism.
Class: Metabolism > Amino acid metabolism

Histidine biosynthesis, PRPP => histidine (module M00026, complete in this genome):
Step 1: 5-Phospho-alpha-D-ribose 1-diphosphate <=> 1-(5-Phospho-D-ribosyl)-ATP. 1-(5-Phospho-D-ribosyl)-ATP + Diphosphate <=> ATP + 5-Phospho-alpha-D-ribose 1-diphosphate (R01071, EC 2.4.2.17). Catalysed by ATP phosphoribosyltransferase: hisG (CH53_3333).
Step 2: 1-(5-Phospho-D-ribosyl)-ATP => Phosphoribosyl-AMP. 1-(5-Phospho-D-ribosyl)-ATP + H2O <=> Phosphoribosyl-AMP + Diphosphate (R04035, EC 3.6.1.31). Catalysed by phosphoribosyl-AMP cyclohydrolase / phosphoribosyl-ATP pyrophosphohydrolase: hisE (CH53_3326).
Step 3: Phosphoribosyl-AMP => 5-(5-Phospho-D-ribosylaminoformimino)-1-(5-phosphoribosyl)-imidazole-4-carboxamide. Phosphoribosyl-AMP + H2O <=> 5-(5-Phospho-D-ribosylaminoformimino)-1-(5-phosphoribosyl)-imidazole-4-carboxamide (R04037, EC 3.5.4.19). Catalysed by phosphoribosyl-AMP cyclohydrolase / phosphoribosyl-ATP pyrophosphohydrolase: hisE.
Step 4: 5-(5-Phospho-D-ribosylaminoformimino)-1-(5-phosphoribosyl)-imidazole-4-carboxamide <=> N-(5'-Phospho-D-1'-ribulosylformimino)-5-amino-1-(5''-phospho-D-ribosyl)-4-imidazolecarboxamide (R04640, EC 5.3.1.16). Catalysed by phosphoribosylformimino-5-aminoimidazole carboxamide ribotide isomerase: hisA (CH53_3328).
Step 5: N-(5'-Phospho-D-1'-ribulosylformimino)-5-amino-1-(5''-phospho-D-ribosyl)-4-imidazolecarboxamide => D-erythro-1-(Imidazol-4-yl)glycerol 3-phosphate. N-(5'-Phospho-D-1'-ribulosylformimino)-5-amino-1-(5''-phospho-D-ribosyl)-4-imidazolecarboxamide + L-Glutamine <=> D-erythro-1-(Imidazol-4-yl)glycerol 3-phosphate + 1-(5'-Phosphoribosyl)-5-amino-4-imidazolecarboxamide + L-Glutamate (R04558, EC 4.3.2.10). Catalysed by imidazole glycerol-phosphate synthase subunit HisF: hisF (CH53_3327); imidazole glycerol-phosphate synthase subunit HisH: hisH (CH53_3329).
Step 6: D-erythro-1-(Imidazol-4-yl)glycerol 3-phosphate => 3-(Imidazol-4-yl)-2-oxopropyl phosphate. D-erythro-1-(Imidazol-4-yl)glycerol 3-phosphate <=> 3-(Imidazol-4-yl)-2-oxopropyl phosphate + H2O (R03457, EC 4.2.1.19). Catalysed by imidazoleglycerol-phosphate dehydratase / histidinol-phosphatase: hisB (CH53_3330).
Step 7: 3-(Imidazol-4-yl)-2-oxopropyl phosphate <=> L-Histidinol phosphate. L-Histidinol phosphate + 2-Oxoglutarate <=> 3-(Imidazol-4-yl)-2-oxopropyl phosphate + L-Glutamate (R03243, EC 2.6.1.9). Catalysed by histidinol-phosphate aminotransferase: hisC (CH53_3331).
Step 8: L-Histidinol phosphate => L-Histidinol. L-Histidinol phosphate + H2O <=> L-Histidinol + Orthophosphate (R03013, EC 3.1.3.15). Catalysed by imidazoleglycerol-phosphate dehydratase / histidinol-phosphatase: hisB.
Step 9: L-Histidinol => L-Histidinal. L-Histidinol + NAD+ <=> L-Histidinal + NADH + H+ (R03012, EC 1.1.1.23). Catalysed by histidinol dehydrogenase: hisD (CH53_3332).
Step 10: L-Histidinal => L-Histidine. L-Histidinal + H2O + NAD+ <=> L-Histidine + NADH + H+ (R01163, EC 1.1.1.23). Catalysed by histidinol dehydrogenase: hisD.

Histidine degradation, histidine => N-formiminoglutamate => glutamate (module M00045, complete in this genome):
Step 1: L-Histidine => Urocanate. L-Histidine <=> Urocanate + Ammonia (R01168, EC 4.3.1.3). Catalysed by histidine ammonia-lyase: hutH (CH53_1656).
Step 2: Urocanate => 4-Imidazolone-5-propanoate. 4-Imidazolone-5-propanoate <=> Urocanate + H2O (R02914, EC 4.2.1.49). Catalysed by urocanate hydratase: hutU (CH53_1657).
Step 3: 4-Imidazolone-5-propanoate => N-Formimino-L-glutamate. 4-Imidazolone-5-propanoate + H2O <=> N-Formimino-L-glutamate (R02288, EC 3.5.2.7). Catalysed by imidazolonepropionase: hutI (CH53_3740).
Step 4: N-Formimino-L-glutamate => N-Formyl-L-glutamate. N-Formimino-L-glutamate + H2O <=> N-Formyl-L-glutamate + Ammonia (R02286, EC 3.5.3.13). Catalysed by formimidoylglutamate deiminase: hutF (CH53_3742).
Step 5: N-Formyl-L-glutamate => L-Glutamate. N-Formyl-L-glutamate + H2O <=> Formate + L-Glutamate (R00525, EC 3.5.1.68). Catalysed by N-formylglutamate deformylase: hutG (CH53_3739).

Modules complete in this genome:
- Histidine biosynthesis, PRPP => histidine (M00026)
- Histidine degradation, histidine => N-formiminoglutamate => glutamate (M00045)
